Entner-Doudoroff pathway in Plasticicumulans lactativorans

Class: Carbohydrate metabolism. Proteins placed by automatic annotation (unreviewed entries).

Member: phosphogluconate dehydratase (EC 4.2.1.12). Genes: edd (EV699_108191, A0A4R2LF67)
  6-phospho-D-gluconate = 2-dehydro-3-deoxy-6-phospho-D-gluconate + H2O [RHEA:17277]
